Pathway: Acarbose and validamycin biosynthesis - Allorhizobium ampelinum
KEGG pathway avi00525
Organism: Allorhizobium ampelinum (Prokaryotes > Bacteria > Alphaproteobacteria > Allorhizobium)
Derived from the reference map by orthology, which does not show that the pathway is active here.
Class: Metabolism > Biosynthesis of other secondary metabolites

Reactions:
  D-Glucose 1-phosphate => dTDP-glucose. dTTP + D-Glucose 1-phosphate <=> Diphosphate + dTDP-glucose (R02328, EC 2.7.7.24). Catalysed by glucose-1-phosphate thymidylyltransferase: Avi_1494, rfbA (Avi_1983).
  dTDP-glucose => dTDP-4-oxo-6-deoxy-D-glucose. dTDP-glucose <=> dTDP-4-oxo-6-deoxy-D-glucose + H2O (R06513, EC 4.2.1.46). Catalysed by dTDP-glucose 4,6-dehydratase: rffB (Avi_1491), rfbB (Avi_1986).
